Organism: Carassius auratus. Proteins placed by automatic annotation (unreviewed entries).

Sub-pathway: dopamine from L-tyrosine
Step 1 of 2: tyrosine 3-monooxygenase (EC 1.14.16.2). Genes: LOC113043589 (A0A6P6JGS4), LOC113062808 (A0A6P6LYL0), LOC113067107 (A0A6P6MF93), LOC113075326 (A0A6P6N684)
  (6R)-L-erythro-5,6,7,8-tetrahydrobiopterin + L-tyrosine + O2 = (4aS,6R)-4a-hydroxy-L-erythro-5,6,7,8-tetrahydrobiopterin + L-dopa [RHEA:18201]

Pathway: dopamine biosynthesis (catecholamine biosynthesis) in Carassius auratus.
